# RNA biosynthesis > RNA polymerase II-dependent transcription > transcription elongation > PAF1C transcription initiation and elongation complex > component VIP6/CTR9

Organism: Calamus simplicifolius
Source: MapMan bin assignment (PLAZA 5.0)

Genes assigned to this bin (2):
- CALSI_Maker00029532
- CALSI_Maker00029549

Identifier: 15.3.5.1.4
Parent bin: RNA biosynthesis > RNA polymerase II-dependent transcription > transcription elongation > PAF1C transcription initiation and elongation complex
